MapMan bin: Protein modification > phosphorylation > AGC protein kinase superfamily
Species: Vaccinium macrocarpon
Database: MapMan bin assignment (PLAZA 5.0)
Identifier: 18.4.6
Parent bin: Protein modification > phosphorylation
Child terms with annotated genes: Protein modification > phosphorylation > AGC protein kinase superfamily > protein kinase (MAST) (2); Protein modification > phosphorylation > AGC protein kinase superfamily > protein kinase (PDK) (1); Protein modification > phosphorylation > AGC protein kinase superfamily > protein kinase (AGC-VI/PKA) (1); Protein modification > phosphorylation > AGC protein kinase superfamily > protein kinase (AGC-VII/NDR) (5); Protein modification > phosphorylation > AGC protein kinase superfamily > protein kinase (AGC-VIII) (13)

Protein modification > phosphorylation > AGC protein kinase superfamily > protein kinase (MAST) (2):
vmacro06780, vmacro17771

Protein modification > phosphorylation > AGC protein kinase superfamily > protein kinase (PDK) (1):
vmacro07211

Protein modification > phosphorylation > AGC protein kinase superfamily > protein kinase (AGC-VI/PKA) (1):
vmacro19342

Protein modification > phosphorylation > AGC protein kinase superfamily > protein kinase (AGC-VII/NDR) (5):
vmacro05078, vmacro08477, vmacro02677, vmacro21517, vmacro17157

Protein modification > phosphorylation > AGC protein kinase superfamily > protein kinase (AGC-VIII) (13):
vmacro15726, vmacro12027, vmacro23137, vmacro18291, vmacro03141, vmacro09633, vmacro09762, vmacro18215, vmacro20594, vmacro11607, vmacro13496, vmacro14704, vmacro03293
